A KEGG organism pathway
Organism: Granulicella tundricola (Prokaryotes > Bacteria > Acidobacteriota > Granulicella)
Projected from a reference pathway through KEGG orthologs, so not all of it need apply to this organism.

Reactions
- Acetyl phosphate <=> Acetate. ATP + Acetate <=> ADP + Acetyl phosphate (R00315, EC 2.7.2.1). Catalysed by acetate kinase: AciX9_1690, AciX9_0152.
- 2-Oxoglutarate + Taurine => L-Glutamate + Sulfoacetaldehyde. Taurine + 2-Oxoglutarate <=> Sulfoacetaldehyde + L-Glutamate (R01684, EC 2.6.1.55). Catalysed by taurine---2-oxoglutarate transaminase: AciX9_0258.
- Taurine => 5-L-Glutamyl-taurine. (5-L-Glutamyl)-peptide + Taurine <=> Peptide + 5-L-Glutamyl-taurine (R01687, EC 2.3.2.2). Catalysed by gamma-glutamyltranspeptidase / glutathione hydrolase: AciX9_0330.
- L-Alanine <=> Pyruvate. L-Alanine + NAD+ + H2O <=> Pyruvate + Ammonia + NADH + H+ (R00396, EC 1.4.1.1). Catalysed by alanine dehydrogenase: AciX9_0884.

Name of this pathway: Taurine and hypotaurine metabolism - Granulicella tundricola
KEGG pathway acm00430
Class: Metabolism > Metabolism of other amino acids
